A KEGG organism pathway
Organism: Mycolicibacterium brumae (Prokaryotes > Bacteria > Actinomycetota > Mycolicibacterium)
Derived from the reference map by orthology, which does not show that the pathway is active here.
Only part of this genome's gene assignments is listed here.

Genes:
- prcA (L2Z93_001567): proteasome alpha subunit [K03432; EC 3.4.25.1]
- prcB (L2Z93_001566): proteasome beta subunit [K03433; EC 3.4.25.1]
- arc (L2Z93_001560): proteasome-associated ATPase [K13527]

This pathway is Proteasome - Mycolicibacterium brumae.
KEGG pathway mbrm03050
Class: Genetic Information Processing > Folding, sorting and degradation
